Organism: Charadrius vociferus. Proteins placed by automatic annotation (unreviewed entries).

Other members. Genes: N301_14065 (A0A099ZYP1), N301_05315 (A0A0A0A4T1)

Pathway: glycerol degradation via glycerol kinase pathway (polyol metabolism) in Charadrius vociferus.
